A KEGG organism pathway
Organism: Dreissena polymorpha (zebra mussel) (Eukaryotes > Animals > other Protostomes > Mollusks)
Genes are placed on KEGG's reference pathway by orthology. The organism may not use every step.

## Reactions
- Ammonia => L-Glutamine. ATP + L-Glutamate + Ammonia <=> ADP + Orthophosphate + L-Glutamine (R00253, EC 6.3.1.2). Catalysed by glutamine synthetase: 127847209, 127836942, 127837490.
- L-Glutamate <=> Ammonia. L-Glutamate + NAD+ + H2O <=> 2-Oxoglutarate + Ammonia + NADH + H+ (R00243, EC 1.4.1.3). Catalysed by glutamate dehydrogenase (NAD(P)+): 127865927.
- L-Glutamate <=> Ammonia. L-Glutamate + NADP+ + H2O <=> 2-Oxoglutarate + Ammonia + NADPH + H+ (R00248, EC 1.4.1.3). Catalysed by glutamate dehydrogenase (NAD(P)+): 127865927.
- L-Glutamine => L-Glutamate. 2 L-Glutamate + NAD+ <=> L-Glutamine + 2-Oxoglutarate + NADH + H+ (R00093, EC 1.4.1.14). Catalysed by glutamate synthase (NADH): 127852221.
- CO2 => HCO3-. HCO3- + H+ <=> CO2 + H2O (R10092, EC 4.2.1.1). Catalysed by carbonic anhydrase: 127843141, 127843578, 127843579, 127863700, 127864500, 127882283, 127866489, 127866499, 127847887, 127848800, 127831061, 127831835, 127831956, 127831957, 127833229, 127834849, 127836408, 127836487, 127838768, 127840844, 127861400; carbonic anhydrase: 127868281, 127838221; carbonic anhydrase 2: 127846145, 127846343, 127853895, 127834121, 127834123, 127834125, 127834555, 127836127; carbonic anhydrase 4: 127871462, 127871465.

The pathway described above: Nitrogen metabolism - Dreissena polymorpha (zebra mussel)
KEGG pathway dpol00910
Class: Metabolism > Energy metabolism

The biological process of the nitrogen cycle is a complex interplay among different microorganisms catalyzing different reactions, where nitrogen is found in various oxidation states ranging from +5 in nitrate to -3 in ammonia. The core nitrogen cycle involves four reduction pathways and two oxidation pathways. Nitrogen fixation is the process of reducing atmospheric molecular nitrogen to ammonia, a biologically useful reduced form incorporated into amino acids and other vital compounds. The ability of fixing atmospheric nitrogen by the nitrogenase enzyme complex is present in restricted prokaryotes (diazotrophs). The other reduction pathways are assimilatory nitrate reduction and dissimilatory nitrate reduction both for conversion to ammonia, and denitrification. Denitrification is a respiration in which nitrate or nitrite is reduced as a terminal electron acceptor under low oxygen or anoxic conditions, producing gaseous nitrogen compounds (N2, NO and N2O) to the atmosphere. The two oxidation pathways are nitrification and anaerobic ammonium oxidation (anammox). Nitrification is the oxidation of ammonia (NH3) with oxygen into nitrite followed by the oxidation of nitrite into nitrate. The first step is performed by ammonia-oxidizing microorganisms (e.g., Nitrosomonas and Nitrosococcus) and the second step by nitrite-oxidizing microorganisms (e.g., Nitrobacter). Anammox is a biochemical process of oxidizing ammonium (NH4+) into dinitrogen gas (N2) using nitrite as an electron acceptor. It occurs in the anammoxosome, a membrane bound compartment inside the cytoplasm, of anammox bacteria (e.g., Planctomycetes).
